IMP biosynthesis via de novo pathway in Micromonospora taraxaci

Class: Purine metabolism. Proteins placed by automatic annotation (unreviewed entries).

Sub-pathway: IMP from 5-formamido-1-(5-phospho-D-ribosyl)imidazole-4-carboxamide
Step 1 of 1: IMP cyclohydrolase (EC 3.5.4.10); phosphoribosylaminoimidazolecarboxamide formyltransferase (EC 2.1.2.3). Genes: purH (FHU34_111129, A0A561VW12)
  IMP + H2O = 5-formamido-1-(5-phospho-D-ribosyl)imidazole-4-carboxamide [RHEA:18445]
  (6R)-10-formyltetrahydrofolate + 5-amino-1-(5-phospho-beta-D-ribosyl)imidazole-4-carboxamide = 5-formamido-1-(5-phospho-D-ribosyl)imidazole-4-carboxamide + (6S)-5,6,7,8-tetrahydrofolate [RHEA:22192]

Sub-pathway: N(1)-(5-phospho-D-ribosyl)glycinamide from 5-phospho-alpha-D-ribose 1-diphosphate
Step 1 of 2: amidophosphoribosyltransferase (EC 2.4.2.14). Genes: purF (FHU34_1194, A0A561VT48)
  5-phospho-beta-D-ribosylamine + L-glutamate + diphosphate = 5-phospho-alpha-D-ribose 1-diphosphate + L-glutamine + H2O [RHEA:14905]
Step 2 of 2: phosphoribosylamine--glycine ligase (EC 6.3.4.13). Genes: purD (FHU34_11121, A0A561VT78)
  5-phospho-beta-D-ribosylamine + glycine + ATP = N(1)-(5-phospho-beta-D-ribosyl)glycinamide + ADP + phosphate + H(+) [RHEA:17453]

Sub-pathway: N(2)-formyl-N(1)-(5-phospho-D-ribosyl)glycinamide from N(1)-(5-phospho-D-ribosyl)glycinamide (10-formyl THF route)
Step 1 of 1: phosphoribosylglycinamide formyltransferase 1 (EC 2.1.2.2). Genes: purN (FHU34_111128, A0A561VW11)
  N(1)-(5-phospho-beta-D-ribosyl)glycinamide + (6R)-10-formyltetrahydrofolate = N(2)-formyl-N(1)-(5-phospho-beta-D-ribosyl)glycinamide + (6S)-5,6,7,8-tetrahydrofolate + H(+) [RHEA:15053]

Sub-pathway: 5-amino-1-(5-phospho-D-ribosyl)imidazole from N(2)-formyl-N(1)-(5-phospho-D-ribosyl)glycinamide
Step 1 of 2: phosphoribosylformylglycinamidine synthase (EC 6.3.5.3). Genes: purL (FHU34_1198, A0A561VT47), purS (FHU34_11100, A0A561VT63)
  N(2)-formyl-N(1)-(5-phospho-beta-D-ribosyl)glycinamide + L-glutamine + ATP + H2O = 2-formamido-N(1)-(5-O-phospho-beta-D-ribosyl)acetamidine + L-glutamate + ADP + phosphate + H(+) [RHEA:17129]
Step 1 of 2: phosphoribosylformylglycinamidine synthase (EC 6.3.5.3); glutaminase (EC 3.5.1.2). Genes: purQ (FHU34_1199, A0A561VT94)
  N(2)-formyl-N(1)-(5-phospho-beta-D-ribosyl)glycinamide + L-glutamine + ATP + H2O = 2-formamido-N(1)-(5-O-phospho-beta-D-ribosyl)acetamidine + L-glutamate + ADP + phosphate + H(+) [RHEA:17129]
  L-glutamine + H2O = L-glutamate + NH4(+) [RHEA:15889]
Step 2 of 2: phosphoribosylformylglycinamidine cyclo-ligase (EC 6.3.3.1). Genes: purM (FHU34_1193, A0A561VT49)
  2-formamido-N(1)-(5-O-phospho-beta-D-ribosyl)acetamidine + ATP = 5-amino-1-(5-phospho-beta-D-ribosyl)imidazole + ADP + phosphate + H(+) [RHEA:23032]

Sub-pathway: 5-amino-1-(5-phospho-D-ribosyl)imidazole-4-carboxylate from 5-amino-1-(5-phospho-D-ribosyl)imidazole (N5-CAIR route)
Step 1 of 2: 5-(carboxyamino)imidazole ribonucleotide synthase (EC 6.3.4.18). Genes: purK (FHU34_12627, A0A561VEX8)
  5-amino-1-(5-phospho-beta-D-ribosyl)imidazole + hydrogencarbonate + ATP = 5-carboxyamino-1-(5-phospho-D-ribosyl)imidazole + ADP + phosphate + 2 H(+) [RHEA:19317]
Step 2 of 2: 5-(carboxyamino)imidazole ribonucleotide mutase (EC 5.4.99.18). Genes: purE (FHU34_12628, A0A561VEY0)
  5-carboxyamino-1-(5-phospho-D-ribosyl)imidazole + H(+) = 5-amino-1-(5-phospho-D-ribosyl)imidazole-4-carboxylate [RHEA:13193]

Sub-pathway: 5-amino-1-(5-phospho-D-ribosyl)imidazole-4-carboxamide from 5-amino-1-(5-phospho-D-ribosyl)imidazole-4-carboxylate
Step 1 of 2: phosphoribosylaminoimidazolesuccinocarboxamide synthase (EC 6.3.2.6). Genes: purC (FHU34_111249, A0A561VWC7)
  5-amino-1-(5-phospho-D-ribosyl)imidazole-4-carboxylate + L-aspartate + ATP = (2S)-2-[5-amino-1-(5-phospho-beta-D-ribosyl)imidazole-4-carboxamido]succinate + ADP + phosphate + 2 H(+) [RHEA:22628]
Step 2 of 2: adenylosuccinate lyase (EC 4.3.2.2). Genes: FHU34_11103 (A0A561VT58)
  (2S)-2-[5-amino-1-(5-phospho-beta-D-ribosyl)imidazole-4-carboxamido]succinate = 5-amino-1-(5-phospho-beta-D-ribosyl)imidazole-4-carboxamide + fumarate [RHEA:23920]
  N(6)-(1,2-dicarboxyethyl)-AMP = fumarate + AMP [RHEA:16853]
